Galactose metabolism in Thioploca ingrica

Class: Carbohydrate metabolism. Proteins placed by automatic annotation (unreviewed entries).

Member: UDP-glucose 4-epimerase (EC 5.1.3.2). Genes: THII_1275 (A0A090AJ84), THII_1649 (A0A090BUZ1)
  UDP-alpha-D-glucose = UDP-alpha-D-galactose [RHEA:22168]
